Organism: Beijerinckia indica subsp. indica ATCC 9039. Proteins placed by automatic annotation (unreviewed entries).

Sub-pathway: XMP from IMP
Step 1 of 1: IMP dehydrogenase (EC 1.1.1.205). Genes: guaB (Bind_1923, B2IEE9)
  IMP + NAD(+) + H2O = XMP + NADH + H(+) [RHEA:11708]

Pathway: XMP biosynthesis via de novo pathway (purine metabolism) in Beijerinckia indica subsp. indica ATCC 9039.
